Organism: Herbaspirillum seropedicae SmR1. Proteins placed by automatic annotation (unreviewed entries).

Other members. Genes: Hsero_3258 (D8J1V6)

Pathway: urate degradation (purine metabolism) in Herbaspirillum seropedicae SmR1.
